Entner-Doudoroff pathway in Beijerinckia indica sub indica ATCC 9039

Genome GCF_000019845.1 (Alphaproteobacteria); 1 of 1 orthologous groups present.

- Eda, 2-keto-3-deoxy-6-phosphogluconate aldolase (COG0800; EC 4.1.2.14): BIND_RS03240 (WP_012383637.1, 218 aa), BIND_RS14470 (WP_012385789.1, 219 aa), BIND_RS14480 (WP_012385791.1, 227 aa)
  2-dehydro-3-deoxy-6-phospho-D-gluconate = D-glyceraldehyde 3-phosphate + pyruvate
